Synechococcus sp. RS9909
========================

Carbohydrate-active enzymes of this genome, by CAZy family (locus or protein name [GenBank protein]).
Taxonomy ID: 221352
Lineage: cellular organisms; Bacteria; Bacillati; Cyanobacteriota/Melainabacteria group; Cyanobacteriota; Cyanophyceae; Synechococcales; Synechococcaceae; Synechococcus; unclassified Synechococcus
Glycoside Hydrolases (GH) in 19 proteins; GlycosylTransferases (GT) in 36 proteins; Carbohydrate Esterases (CE) in 2 proteins; Carbohydrate-Binding Modules (CBM) in 7 proteins

GH3 (1): SynRS9909_02529 [QNI80499.1]
GH13 (3): SynRS9909_00459 [QNI78470.1]; SynRS9909_00643 [QNI78643.1]; SynRS9909_00640 (fragment) [QNI78640.1]
GH13+CBM20 (1): SynRS9909_02063 [QNI80046.1]
GH23 (1): SynRS9909_00418 [QNI78431.1]
GH24 (1): SynRS9909_01310 [QNI79297.1]
GH38 (1): SynRS9909_00403 [QNI78416.1]
GH57 (1): SynRS9909_00927 [QNI78919.1]
GH77 (1): SynRS9909_00965 [QNI78957.1]
GH100 (1): SynRS9909_00626 [QNI78631.1]
GH104 (2): SynRS9909_01868 [QNI79851.1]; SynRS9909_01534 [QNI79519.1]
GH116 (1): SynRS9909_00814 [QNI78808.1]
GHnc (2): SynRS9909_01915 [QNI79897.1]; SynRS9909_01370 [QNI79357.1]
GT2 (9): SynRS9909_02530 [QNI80500.1]; SynRS9909_00223 (fragment) [QNI78238.1]; SynRS9909_00502 [QNI78512.1]; SynRS9909_00179 [QNI78194.1]; SynRS9909_00061 [QNI78079.1]; SynRS9909_00236 [QNI78251.1]; SynRS9909_00657 [QNI78655.1]; SynRS9909_01621 [QNI79606.1]; SynRS9909_01951 [QNI79933.1]
GT4 (11): SynRS9909_00743 [QNI78740.1]; SynRS9909_00183 [QNI78198.1]; SynRS9909_00187 [QNI78202.1]; SynRS9909_00668 [QNI78666.1]; SynRS9909_00052 [QNI78070.1]; SynRS9909_02212 [QNI80192.1]; SynRS9909_00186 [QNI78201.1]; SynRS9909_02852 [QNI80821.1]; SynRS9909_00188 [QNI78203.1]; SynRS9909_00185 [QNI78200.1]; SynRS9909_00243 (fragment) [QNI78258.1]
GT5 (1): SynRS9909_01726 [QNI79709.1]
GT9 (1): SynRS9909_02176 [QNI80156.1]
GT19 (1): SynRS9909_02260 [QNI80237.1]
GT20 (1): SynRS9909_01498 [QNI79483.1]
GT26 (1): SynRS9909_00374 [QNI78388.1]
GT28 (1): SynRS9909_02653 [QNI80622.1]
GT35 (1): SynRS9909_00166 [QNI78181.1]
GT51 (2): SynRS9909_00722 [QNI78720.1]; SynRS9909_01632 [QNI79617.1]
GT81 (1): SynRS9909_00458 [QNI78469.1]
GT83 (1): SynRS9909_02211 [QNI80191.1]
GT119 (2): SynRS9909_00565 [QNI78572.1]; SynRS9909_02331 [QNI80307.1]
GT121 (1): SynRS9909_00422 [QNI78435.1]
GTnc (2): SynRS9909_02537 [QNI80507.1]; SynRS9909_02418 (fragment) [QNI80392.1]
CE9 (1): SynRS9909_02599 [QNI80568.1]
CE11 (1): SynRS9909_02263 [QNI80240.1]
CBM2+CBM2 (1): SynRS9909_02645 [QNI80614.1]
CBM2+GH18 (1): SynRS9909_02372 [QNI80348.1]
CBM48+GH13 (2): SynRS9909_01891 [QNI79874.1]; SynRS9909_02235 [QNI80214.1]
CBM50 (1): SynRS9909_01428 [QNI79413.1]
CBM50+CBM50+CBM50 (1): SynRS9909_00638 [QNI78638.1]